Pathway: Diabetic cardiomyopathy - Neogale vison (American mink)
KEGG pathway nvs05415
Organism: Neogale vison (American mink) (Eukaryotes > Animals > Mammals > Carnivora)
Genes are placed on KEGG's reference pathway by orthology. The organism may not use every step.
Class: Human Diseases > Cardiovascular disease

Interactions and regulation (reference wiring, genes placed by orthology):
Key: -> activation, -| inhibition, => induced expression, =| repressed expression, --- binding, -+- dissociation, ..> indirect effect, -/- lost interaction, ... state change.
UDP-N-acetyl-alpha-D-glucosamine -> CAMK2D group (CAMK2D, CAMK2A, CAMK2G, CAMK2B); TNNI3; PLN
UDP-N-acetyl-alpha-D-glucosamine -| SP1
CAMK2D group -> RYR2
SP1 -> ATP2A1/ATP2A2/ATP2A3 (indirect effect)
PRKCB -> NFKB1/RELA (indirect effect)
NFKB1/RELA => MMP2/MMP9; COL1A2/COL1A1/COL3A1; TGFB1/TGFB2/TGFB3
NFKB1/RELA -> AGT; REN; 122893097 [CMA1]/122894514 [CMA1] (indirect effect)
[Protein]-N(epsilon)-(carboxymethyl)lysine/[Protein]-N(epsilon)-(carboxyethyl)lysine/[Protein]-pyrraline -> NFKB1/RELA (indirect effect)
REN -> Angiotensin I
Hydrogen peroxide/Superoxide -> NFKB1/RELA (indirect effect)
122893097 [CMA1]/122894514 [CMA1] -> Angiotensin II
AGTR1 -> the complex of CYBB + 122911145 [CYBA] + NCF1 + NCF2 + RAC1/RAC2 + NCF4 (indirect effect)
Fatty acid -> PPARA
PPARA => CPT1B; PDK3/PDK4/PDK2; CD36
INS -> INSR
INSR -> IRS1 (phosphorylation)
IRS1 -/- PIK3CD group (PIK3CD, PIK3CA, PIK3CB, PIK3R3, PIK3R2, PIK3R1)
PIK3CD group -/- Phosphatidylinositol-3,4,5-trisphosphate
Phosphatidylinositol-3,4,5-trisphosphate -> AKT1/AKT2/AKT3
AKT1/AKT2/AKT3 -> MTOR (indirect effect)
AKT1/AKT2/AKT3 -> TBC1D4 (phosphorylation)
AKT1/AKT2/AKT3 -/- GSK3B
GSK3B -| GYS2/GYS1 (phosphorylation)
GYS2/GYS1 -> Starch
PTEN -| Phosphatidylinositol-3,4,5-trisphosphate (dephosphorylation)
N-Acylsphingosine -> PRKCA/PRKCD; PTPA; PPP1CC/PPP1CA/PPP1CB; CTSD; PRKCZ
PRKCA/PRKCD -| IRS1 (phosphorylation)
PDK3/PDK4/PDK2 -| PDHA2/PDHA1/PDHB
Hydrogen peroxide -> VDAC1 group (VDAC1, VDAC2, VDAC3, SLC25A4, SLC25A31, SLC25A5, SLC25A6, PPIF, 122900317 [VDAC1], 122904870 [VDAC1], 122916940 [SLC25A4S])
Hydrogen peroxide/Superoxide -> PRKCA/PRKCB/PRKCG (indirect effect)
PRKCA/PRKCB/PRKCG -| NOS3 (indirect effect)
NOS3 -> Nitric oxide
UDP-N-acetyl-alpha-D-glucosamine -| NOS3
PARP1 -| GAPDH group (GAPDH, 122889479 [GAPDH], 122897185 [GAPDH], 122899795 [GAPDH], 122904543 [GAPDH], 122905340 [GAPDH], 122906943 [GAPDH], 122910148 [GAPDH])
TGFB1/TGFB2/TGFB3 -> TGFBR1/TGFBR2
TGFBR1/TGFBR2 -> SMAD2/SMAD3
SMAD2/SMAD3 => TGFB1/TGFB2/TGFB3; COL1A2/COL1A1/COL3A1; MMP2/MMP9
122906093 [ACE]/122907308 [ACE] -> Angiotensin II
Angiotensin II -> AGTR1
AGTR1 -> PLCB3/PLCB1/PLCB4 (indirect effect)
D-Glucose -> PRKCB (indirect effect)
PRKCB -> TGFB1/TGFB2/TGFB3; COL1A2/COL1A1/COL3A1; MMP2/MMP9 (indirect effect)
Diacylglycerol -> PLCB3/PLCB1/PLCB4; PRKCB
D-Glucose -| G6PD (indirect effect)
G6PD -/- NADPH
GSR/122901971 [GSR] -/- Glutathione

Genes:
G6PD (122897562): glucose-6-phosphate 1-dehydrogenase isoform X1 [K00036; EC 1.1.1.49, 1.1.1.363]
122889479: glyceraldehyde-3-phosphate dehydrogenase-like [K00134; EC 1.2.1.12]
GAPDH (122891631): glyceraldehyde-3-phosphate dehydrogenase [K00134; EC 1.2.1.12]
122897185: glyceraldehyde-3-phosphate dehydrogenase-like [K00134; EC 1.2.1.12]
122899795: glyceraldehyde-3-phosphate dehydrogenase-like [K00134; EC 1.2.1.12]
122904543: glyceraldehyde-3-phosphate dehydrogenase-like [K00134; EC 1.2.1.12]
122905340: glyceraldehyde-3-phosphate dehydrogenase [K00134; EC 1.2.1.12]
122906943: glyceraldehyde-3-phosphate dehydrogenase-like [K00134; EC 1.2.1.12]
122910148: glyceraldehyde-3-phosphate dehydrogenase-like [K00134; EC 1.2.1.12]
PDHA2 (122890476): pyruvate dehydrogenase E1 component subunit alpha, testis-specific form, mitochondrial [K00161; EC 1.2.4.1]
PDHA1 (122897651): pyruvate dehydrogenase E1 component subunit alpha, somatic form, mitochondrial [K00161; EC 1.2.4.1]
PDHB (122909312): pyruvate dehydrogenase E1 component subunit beta, mitochondrial [K00162; EC 1.2.4.1]
SDHA (122896387): succinate dehydrogenase [ubiquinone] flavoprotein subunit, mitochondrial isoform X1 [K00234; EC 1.3.5.1]
SDHB (122899501): succinate dehydrogenase [ubiquinone] iron-sulfur subunit, mitochondrial [K00235; EC 1.3.5.1]
122910054: succinate dehydrogenase (ubiquinone) cytochrome b560 subunit [K00236]
SDHC (122918379): succinate dehydrogenase cytochrome b560 subunit, mitochondrial [K00236]
SDHD (122912281): succinate dehydrogenase [ubiquinone] cytochrome b small subunit, mitochondrial isoform X1 [K00237]
GSR (122889914): glutathione reductase, mitochondrial [K00383; EC 1.8.1.7]
122901971: LOW QUALITY PROTEIN: glutathione reductase, mitochondrial-like [K00383; EC 1.8.1.7]
122910115: cytochrome b-c1 complex subunit Rieske, mitochondrial-like [K00411; EC 7.1.1.8]
122911488: cytochrome b-c1 complex subunit Rieske, mitochondrial [K00411; EC 7.1.1.8]
CYTB (14841851): cytochrome b [K00412]
122904230: ubiquinol-cytochrome c reductase cytochrome c1 subunit [K00413]
122909454: ubiquinol-cytochrome c reductase core subunit 1 [K00414]
122895793: ubiquinol-cytochrome c reductase core subunit 2 [K00415]
122899923: ubiquinol-cytochrome c reductase subunit 6 [K00416]
122889565: ubiquinol-cytochrome c reductase subunit 7 [K00417]
122892438: ubiquinol-cytochrome c reductase subunit 7 [K00417]
122899957: ubiquinol-cytochrome c reductase subunit 7 [K00417]
122904422: ubiquinol-cytochrome c reductase subunit 7 [K00417]
122889942: ubiquinol-cytochrome c reductase subunit 8 [K00418]
122891839: ubiquinol-cytochrome c reductase subunit 8 [K00418]
122902031: ubiquinol-cytochrome c reductase subunit 9 [K00419]
122909942: ubiquinol-cytochrome c reductase subunit 10 [K00420]
GYS2 (122891238): glycogen [starch] synthase, liver [K00693; EC 2.4.1.11]
GYS1 (122911840): glycogen [starch] synthase, muscle isoform X1 [K00693; EC 2.4.1.11]
GFPT1 (122914949): glutamine--fructose-6-phosphate aminotransferase [isomerizing] 1 isoform X1 [K00820; EC 2.6.1.16]
GFPT2 (122915639): glutamine--fructose-6-phosphate aminotransferase [isomerizing] 2 [K00820; EC 2.6.1.16]
PDK3 (122897601): pyruvate dehydrogenase kinase, isozyme 3 [K00898; EC 2.7.11.2]
PDK4 (122904837): pyruvate dehydrogenase kinase, isozyme 4 [K00898; EC 2.7.11.2]
PDK2 (122906589): pyruvate dehydrogenase kinase, isozyme 2 isoform X1 [K00898; EC 2.7.11.2]
PIK3CD (122899425): phosphatidylinositol 4,5-bisphosphate 3-kinase catalytic subunit delta isoform isoform X1 [K00922; EC 2.7.1.153]
PIK3CA (122908712): phosphatidylinositol 4,5-bisphosphate 3-kinase catalytic subunit alpha isoform [K00922; EC 2.7.1.153]
PIK3CB (122908899): phosphatidylinositol 4,5-bisphosphate 3-kinase catalytic subunit beta isoform [K00922; EC 2.7.1.153]
PTEN (122900668): phosphatidylinositol 3,4,5-trisphosphate 3-phosphatase and dual-specificity protein phosphatase PTEN [K01110; EC 3.1.3.16, 3.1.3.48, 3.1.3.67]
122906093: angiotensin-converting enzyme [K01283; EC 3.4.15.1]
122907308: angiotensin-converting enzyme-like protein Ace3 [K01283; EC 3.4.15.1]
122893097: chymase [K01329; EC 3.4.21.39]
122894514: mast cell protease 1-like [K01329; EC 3.4.21.39]
CTSD (122913243): cathepsin D [K01379; EC 3.4.23.5]
REN (122918190): renin [K01380; EC 3.4.23.15]
MMP2 (122911443): 72 kDa type IV collagenase [K01398; EC 3.4.24.24]
MMP9 (122916017): matrix metalloproteinase-9 [K01403; EC 3.4.24.35]
ATP8 (14841843): ATP synthase F0 subunit 8 [K02125]
ATP6 (14841844): ATP synthase F0 subunit 6 [K02126]
ATP5PB (122900323): ATP synthase F(0) complex subunit B1, mitochondrial [K02127]
ATP5MC2 (122891642): ATP synthase F(0) complex subunit C2, mitochondrial [K02128]
122896727: ATP synthase F(0) complex subunit C3, mitochondrial-like [K02128]
122896778: ATP synthase F(0) complex subunit C2, mitochondrial-like [K02128]
ATP5MC3 (122902615): ATP synthase F(0) complex subunit C3, mitochondrial [K02128]
ATP5MC1 (122906610): ATP synthase F(0) complex subunit C1, mitochondrial [K02128]
122908798: ATP synthase F(0) complex subunit C2, mitochondrial-like [K02128]
122896797: ATP synthase-coupling factor 6, mitochondrial [K02131]
122896839: ATP synthase-coupling factor 6, mitochondrial [K02131]
ATP5PF (122908364): ATP synthase-coupling factor 6, mitochondrial [K02131]
ATP5F1A (122902906): ATP synthase subunit alpha, mitochondrial [K02132]
ATP5F1B (122891405): ATP synthase subunit beta, mitochondrial [K02133; EC 7.1.2.2]
ATP5F1D (122909967): ATP synthase subunit delta, mitochondrial [K02134]
122901826: ATP synthase subunit epsilon, mitochondrial-like [K02135]
122904096: ATP synthase subunit epsilon, mitochondrial [K02135]
122906212: ATP synthase subunit epsilon, mitochondrial-like [K02135]
ATP5F1E (122915928): ATP synthase subunit epsilon, mitochondrial [K02135]
ATP5F1C (122890845): ATP synthase subunit gamma, mitochondrial isoform X1 [K02136]
ATP5PO (122908319): ATP synthase subunit O, mitochondrial [K02137]
122900900: ATP synthase subunit d, mitochondrial-like [K02138]
ATP5PD (122906004): ATP synthase subunit d, mitochondrial [K02138]
COX1 (14841841): cytochrome c oxidase subunit I [K02256; EC 7.1.1.9]
COX2 (14841842): cytochrome c oxidase subunit II [K02261]
COX3 (14841845): cytochrome c oxidase subunit III [K02262]
122911162: cytochrome c oxidase subunit 4 [K02263]
122915598: cytochrome c oxidase subunit 4 [K02263]
122893690: cytochrome c oxidase subunit 5a [K02264]
122915687: cytochrome c oxidase subunit 5b [K02265]
122894239: cytochrome c oxidase subunit 6a [K02266]
122895433: cytochrome c oxidase subunit 6a [K02266]
122903357: cytochrome c oxidase subunit 6a [K02266]
122891980: cytochrome c oxidase subunit 6b [K02267]
122911559: cytochrome c oxidase subunit 6b [K02267]
122912869: cytochrome c oxidase subunit 6b [K02267]
122913938: cytochrome c oxidase subunit 6b [K02267]
122896390: cytochrome c oxidase subunit 6c [K02268]
122914073: cytochrome c oxidase subunit 6c [K02268]
122897493: cytochrome c oxidase subunit 7a [K02270]
122903450: cytochrome c oxidase subunit 7a [K02270]
122905394: cytochrome c oxidase subunit 7a [K02270]
122911585: cytochrome c oxidase subunit 7a [K02270]
COX7A2L (122915125): cytochrome c oxidase subunit 7a [K02270]
122889784: cytochrome c oxidase subunit 7b [K02271]
122897159: cytochrome c oxidase subunit 7b [K02271]
122900125: cytochrome c oxidase subunit 7b [K02271]
122897479: cytochrome c oxidase subunit 7c [K02272]
122910059: cytochrome c oxidase subunit 7c [K02272]
122917769: cytochrome c oxidase subunit 7c [K02272]
122914556: cytochrome c oxidase subunit 8 [K02273]
NFKB1 (122889330): nuclear factor NF-kappa-B p105 subunit isoform X1 [K02580]
PIK3R3 (122899916): phosphatidylinositol 3-kinase regulatory subunit gamma [K02649]
PIK3R2 (122909588): phosphatidylinositol 3-kinase regulatory subunit beta [K02649]
PIK3R1 (122918946): phosphatidylinositol 3-kinase regulatory subunit alpha isoform X1 [K02649]
PRKCA (122906063): protein kinase C alpha type [K02677; EC 2.7.11.13]
GSK3B (122908538): glycogen synthase kinase-3 beta isoform X1 [K03083; EC 2.7.11.26]
ND1 (14841852): NADH dehydrogenase subunit 1 [K03878; EC 7.1.1.2]
ND2 (14841840): NADH dehydrogenase subunit 2 [K03879; EC 7.1.1.2]
ND3 (14841846): NADH dehydrogenase subunit 3 [K03880; EC 7.1.1.2]
ND4 (14841848): NADH dehydrogenase subunit 4 [K03881; EC 7.1.1.2]
ND4L (14841847): NADH dehydrogenase subunit 4L [K03882; EC 7.1.1.2]
ND5 (14841849): NADH dehydrogenase subunit 5 [K03883; EC 7.1.1.2]
ND6 (14841850): NADH dehydrogenase subunit 6 [K03884; EC 7.1.1.2]
NDUFS1 (122902230): NADH-ubiquinone oxidoreductase 75 kDa subunit, mitochondrial [K03934; EC 7.1.1.2]
NDUFS2 (122918373): NADH dehydrogenase [ubiquinone] iron-sulfur protein 2, mitochondrial isoform X1 [K03935; EC 7.1.1.2]
NDUFS3 (122912907): NADH dehydrogenase [ubiquinone] iron-sulfur protein 3, mitochondrial [K03936; EC 7.1.1.2]
NDUFS4 (122894329): NADH dehydrogenase [ubiquinone] iron-sulfur protein 4, mitochondrial [K03937]
122897039: NADH dehydrogenase (ubiquinone) Fe-S protein 5 [K03938]
NDUFS5 (122899787): NADH dehydrogenase [ubiquinone] iron-sulfur protein 5 [K03938]
122906214: NADH dehydrogenase (ubiquinone) Fe-S protein 5 [K03938]
122908823: NADH dehydrogenase (ubiquinone) Fe-S protein 5 [K03938]
NDUFS6 (122896151): NADH dehydrogenase [ubiquinone] iron-sulfur protein 6, mitochondrial isoform X1 [K03939]
NDUFS7 (122909951): NADH dehydrogenase [ubiquinone] iron-sulfur protein 7, mitochondrial [K03940; EC 7.1.1.2]
NDUFS8 (122913199): NADH dehydrogenase [ubiquinone] iron-sulfur protein 8, mitochondrial isoform X1 [K03941; EC 7.1.1.2]
NDUFV1 (122913194): NADH dehydrogenase [ubiquinone] flavoprotein 1, mitochondrial [K03942; EC 7.1.1.2]
NDUFV2 (122903032): NADH dehydrogenase [ubiquinone] flavoprotein 2, mitochondrial [K03943; EC 7.1.1.2]
NDUFV3 (122908267): NADH dehydrogenase [ubiquinone] flavoprotein 3, mitochondrial isoform X1 [K03944]
NDUFA1 (122897149): NADH dehydrogenase [ubiquinone] 1 alpha subcomplex subunit 1 [K03945]
122915592: NADH dehydrogenase (ubiquinone) 1 alpha subcomplex subunit 1 [K03945]
NDUFA2 (122890557): NADH dehydrogenase [ubiquinone] 1 alpha subcomplex subunit 2 [K03946]
NDUFA3 (122911678): NADH dehydrogenase [ubiquinone] 1 alpha subcomplex subunit 3 [K03947]
COXFA4L2 (122891482): NADH dehydrogenase [ubiquinone] 1 alpha subcomplex subunit 4-like 2 [K03948]
122894691: NADH dehydrogenase (ubiquinone) 1 alpha subcomplex subunit 4 [K03948]
122897372: NADH dehydrogenase (ubiquinone) 1 alpha subcomplex subunit 4 [K03948]
122903641: NADH dehydrogenase (ubiquinone) 1 alpha subcomplex subunit 4 [K03948]
COXFA4 (122904860): cytochrome c oxidase subunit NDUFA4 [K03948]
NDUFA5 (122905031): NADH dehydrogenase [ubiquinone] 1 alpha subcomplex subunit 5 [K03949]
NDUFA6 (122891864): NADH dehydrogenase [ubiquinone] 1 alpha subcomplex subunit 6 [K03950]
NDUFA7 (122909803): NADH dehydrogenase [ubiquinone] 1 alpha subcomplex subunit 7 [K03951]
NDUFA8 (122917290): NADH dehydrogenase [ubiquinone] 1 alpha subcomplex subunit 8 [K03952]
NDUFA9 (122891108): NADH dehydrogenase [ubiquinone] 1 alpha subcomplex subunit 9, mitochondrial [K03953]
NDUFA10 (122902465): NADH dehydrogenase [ubiquinone] 1 alpha subcomplex subunit 10, mitochondrial [K03954]
NDUFAB1 (122895608): acyl carrier protein, mitochondrial [K03955]
NDUFA11 (122909833): NADH dehydrogenase [ubiquinone] 1 alpha subcomplex subunit 11 [K03956]
NDUFB1 (122894479): NADH dehydrogenase [ubiquinone] 1 beta subcomplex subunit 1 [K03957]
NDUFB2 (122905137): NADH dehydrogenase [ubiquinone] 1 beta subcomplex subunit 2, mitochondrial [K03958]
NDUFB3 (122902186): NADH dehydrogenase [ubiquinone] 1 beta subcomplex subunit 3 [K03959]
NDUFB4 (122908543): NADH dehydrogenase [ubiquinone] 1 beta subcomplex subunit 4 [K03960]
122909800: NADH dehydrogenase (ubiquinone) 1 beta subcomplex subunit 4 [K03960]
NDUFB5 (122908719): NADH dehydrogenase [ubiquinone] 1 beta subcomplex subunit 5, mitochondrial isoform X1 [K03961]
NDUFB6 (122917534): NADH dehydrogenase [ubiquinone] 1 beta subcomplex subunit 6 [K03962]
NDUFB7 (122909545): NADH dehydrogenase [ubiquinone] 1 beta subcomplex subunit 7 [K03963]
NDUFB8 (122901022): NADH dehydrogenase [ubiquinone] 1 beta subcomplex subunit 8, mitochondrial [K03964]
NDUFB9 (122904311): NADH dehydrogenase [ubiquinone] 1 beta subcomplex subunit 9 [K03965]
NDUFB10 (122896181): NADH dehydrogenase [ubiquinone] 1 beta subcomplex subunit 10 [K03966]
122892467: NADH dehydrogenase (ubiquinone) 1 subunit C1 [K03967]
122903016: NADH dehydrogenase (ubiquinone) 1 subunit C1 [K03967]
NDUFC1 (122919183): NADH dehydrogenase [ubiquinone] 1 subunit C1, mitochondrial [K03967]
NDUFC2 (122912547): NADH dehydrogenase [ubiquinone] 1 subunit C2 [K03968]
AGTR1 (122910442): type-1 angiotensin II receptor [K04166]
TGFBR2 (122909050): TGF-beta receptor type-2 isoform X1 [K04388; EC 2.7.11.30]
RAC1 (122895963): ras-related C3 botulinum toxin substrate 1 isoform X1 [K04392]
MAPK10 (122889452): mitogen-activated protein kinase 10 isoform X1 [K04440; EC 2.7.11.24]
MAPK8 (122900866): mitogen-activated protein kinase 8 isoform X1 [K04440; EC 2.7.11.24]
MAPK9 (122915651): mitogen-activated protein kinase 9 isoform X1 [K04440; EC 2.7.11.24]
MAPK12 (122891909): mitogen-activated protein kinase 12 isoform X1 [K04441; EC 2.7.11.24]
MAPK11 (122891975): mitogen-activated protein kinase 11 [K04441; EC 2.7.11.24]
MAPK13 (122910068): mitogen-activated protein kinase 13 isoform X1 [K04441; EC 2.7.11.24]
MAPK14 (122910086): mitogen-activated protein kinase 14 isoform X1 [K04441; EC 2.7.11.24]
AKT1 (122894172): RAC-alpha serine/threonine-protein kinase [K04456; EC 2.7.11.1]
AKT2 (122912036): RAC-beta serine/threonine-protein kinase isoform X1 [K04456; EC 2.7.11.1]
AKT3 (122918524): RAC-gamma serine/threonine-protein kinase isoform X1 [K04456; EC 2.7.11.1]
SMAD2 (122902898): mothers against decapentaplegic homolog 2 isoform X1 [K04500]
CAMK2D (122889234): calcium/calmodulin-dependent protein kinase type II subunit delta isoform X1 [K04515; EC 2.7.11.17]
CAMK2A (122894107): calcium/calmodulin-dependent protein kinase type II subunit alpha isoform X1 [K04515; EC 2.7.11.17]
CAMK2G (122900805): calcium/calmodulin-dependent protein kinase type II subunit gamma isoform X1 [K04515; EC 2.7.11.17]
CAMK2B (122904673): calcium/calmodulin-dependent protein kinase type II subunit beta isoform X1 [K04515; EC 2.7.11.17]
INS (122914590): insulin [K04526]
INSR (122909778): insulin receptor isoform X1 [K04527; EC 2.7.10.1]
TGFBR1 (122917415): TGF-beta receptor type-1 isoform X1 [K04674; EC 2.7.11.30]
SP1 (122892412): transcription factor Sp1 [K04684]
RELA (122913121): transcription factor p65 [K04735]
RYR2 (122900634): ryanodine receptor 2 isoform X1 [K04962]
PLN (122907176): cardiac phospholamban [K05852]
ATP2A1 (122895969): sarcoplasmic/endoplasmic reticulum calcium ATPase 1 [K05853; EC 7.2.2.10]
ATP2A2 (122903443): sarcoplasmic/endoplasmic reticulum calcium ATPase 2 [K05853; EC 7.2.2.10]
ATP2A3 (122906818): sarcoplasmic/endoplasmic reticulum calcium ATPase 3 isoform X1 [K05853; EC 7.2.2.10]
PLCB3 (122913059): 1-phosphatidylinositol 4,5-bisphosphate phosphodiesterase beta-3 [K05858; EC 3.1.4.11]
PLCB1 (122916255): 1-phosphatidylinositol 4,5-bisphosphate phosphodiesterase beta-1 isoform X1 [K05858; EC 3.1.4.11]
PLCB4 (122916256): 1-phosphatidylinositol 4,5-bisphosphate phosphodiesterase beta-4 isoform X1 [K05858; EC 3.1.4.11]
VDAC1 (122891745): voltage-dependent anion-selective channel protein 1 [K05862]
122900317: voltage-dependent anion channel protein 1 [K05862]
122904870: voltage-dependent anion channel protein 1 [K05862]
SLC25A4 (122889978): ADP/ATP translocase 1 [K05863]
SLC25A31 (122890114): ADP/ATP translocase 4 [K05863]
SLC25A5 (122896262): ADP/ATP translocase 2 [K05863]
SLC25A6 (122897566): ADP/ATP translocase 3 [K05863]
122916940: LOW QUALITY PROTEIN: ADP/ATP translocase 2-like [K05863]
PRKCD (122909342): protein kinase C delta type [K06068; EC 2.7.11.13]
COL1A2 (122904829): collagen alpha-2(I) chain [K06236]
COL1A1 (122906585): collagen alpha-1(I) chain [K06236]
CD36 (122904760): platelet glycoprotein 4 [K06259]
PPP1CC (122903431): serine/threonine-protein phosphatase PP1-gamma catalytic subunit [K06269; EC 3.1.3.16]
PPP1CA (122913185): serine/threonine-protein phosphatase PP1-alpha catalytic subunit [K06269; EC 3.1.3.16]
PPP1CB (122915195): serine/threonine-protein phosphatase PP1-beta catalytic subunit [K06269; EC 3.1.3.16]
SLC2A4 (122906692): solute carrier family 2, facilitated glucose transporter member 4 [K07191]
MTOR (122899446): serine/threonine-protein kinase mTOR [K07203; EC 2.7.11.1]
PPARA (122892035): peroxisome proliferator-activated receptor alpha [K07294]
SLC2A1 (122899844): solute carrier family 2, facilitated glucose transporter member 1 [K07299]
RAC2 (122891553): ras-related C3 botulinum toxin substrate 2 isoform X1 [K07860]
122911145: cytochrome b-245 light chain [K08009]
NCF2 (122918609): neutrophil cytosol factor 2 [K08010]
NCF1 (122895759): neutrophil cytosol factor 1 [K08011]
NCF4 (122892089): neutrophil cytosol factor 4 [K08012]
CPT2 (122899986): carnitine O-palmitoyltransferase 2, mitochondrial [K08766; EC 2.3.1.21]
PPIF (122900832): peptidyl-prolyl cis-trans isomerase F, mitochondrial [K09565; EC 5.2.1.8]
AGT (122898883): angiotensinogen [K09821]
NDUFB11 (122897625): NADH dehydrogenase [ubiquinone] 1 beta subcomplex subunit 11, mitochondrial [K11351]
NDUFA12 (122891747): NADH dehydrogenase [ubiquinone] 1 alpha subcomplex subunit 12 [K11352]
NDUFA13 (122909517): NADH dehydrogenase [ubiquinone] 1 alpha subcomplex subunit 13 [K11353]
TNNI3 (122913412): troponin I, cardiac muscle [K12044]
NOS3 (122905198): nitric oxide synthase, endothelial [K13242; EC 1.14.13.39]
TGFB1 (122912064): transforming growth factor beta-1 proprotein isoform X1 [K13375]
TGFB2 (122918428): transforming growth factor beta-2 proprotein isoform X1 [K13376]
TGFB3 (122893231): transforming growth factor beta-3 proprotein [K13377]
VDAC2 (122900818): voltage-dependent anion-selective channel protein 2 [K15040]
VDAC3 (122889854): voltage-dependent anion-selective channel protein 3 isoform X1 [K15041]
IRS1 (122902369): insulin receptor substrate 1 [K16172]
PTPA (122917178): serine/threonine-protein phosphatase 2A activator [K17605]
TBC1D4 (122907150): TBC1 domain family member 4 isoform X1 [K17902]
PRKCZ (122899350): protein kinase C zeta type isoform X1 [K18952; EC 2.7.11.13]
CPT1B (122891358): carnitine O-palmitoyltransferase 1, muscle isoform [K19523; EC 2.3.1.21]
PRKCB (122895627): protein kinase C beta type isoform X1 [K19662; EC 2.7.11.13]
PRKCG (122911685): protein kinase C gamma type [K19663; EC 2.7.11.13]
COL3A1 (122902104): collagen type III alpha [K19720]
CYBB (122897321): cytochrome b-245 heavy chain isoform X1 [K21421; EC 1.-.-.-]
MPC1L (122897365): mitochondrial pyruvate carrier 1-like protein [K22138]
MPC1 (122902650): mitochondrial pyruvate carrier 1 [K22138]
122909604: mitochondrial pyruvate carrier 2-like [K22139]
MPC2 (122918455): mitochondrial pyruvate carrier 2 [K22139]
SMAD3 (122894006): mothers against decapentaplegic homolog 3 isoform X1 [K23605]
PARP1 (122918680): poly [ADP-ribose] polymerase 1 [K24070; EC 2.4.2.30]
